CTP biosynthesis via salvage pathway in Brassica oleracea var. oleracea

Class: Pyrimidine metabolism. Proteins placed by automatic annotation (unreviewed entries).

Sub-pathway: CTP from cytidine
Step 1 of 3: uridine/cytidine kinase (EC 2.7.1.48). Genes: Bo3g185630 (A0A0D3BNC8), Bo4g140610 (A0A0D3C0B4), Bo9g008270 (A0A0D3E0H2)
  uridine + ATP = UMP + ADP + H(+) [RHEA:16825]
  cytidine + ATP = CMP + ADP + H(+) [RHEA:24674]
Step 1 of 3: uridine/cytidine kinase (EC 2.7.1.48). Genes: Bo2g140450 (A0A0D3AW48), Bo7g084300 (A0A0D3DB73), Bo9g122310 (A0A0D3EBK2)
  cytidine + ATP = CMP + ADP + H(+) [RHEA:24674]
  uridine + ATP = UMP + ADP + H(+) [RHEA:16825]
